Menaquinone biosynthesis in Devosia chinhatensis

Class: Quinol/quinone metabolism. Proteins placed by automatic annotation (unreviewed entries).

Sub-pathway: menaquinol from 1,4-dihydroxy-2-naphthoate
Step 2 of 2: demethylmenaquinone methyltransferase (EC 2.1.1.163); 2-methoxy-6-polyprenyl-1,4-benzoquinol methylase (EC 2.1.1.201). Genes: ubiE (VE26_15430, A0A0F5FIF6)
  a 2-demethylmenaquinol + S-adenosyl-L-methionine = a menaquinol + S-adenosyl-L-homocysteine + H(+) [RHEA:42640]
  a 2-methoxy-6-(all-trans-polyprenyl)benzene-1,4-diol + S-adenosyl-L-methionine = a 5-methoxy-2-methyl-3-(all-trans-polyprenyl)benzene-1,4-diol + S-adenosyl-L-homocysteine + H(+) [RHEA:28286]
